A KEGG organism pathway
Organism: Cucurbita moschata (crookneck pumpkin) (Eukaryotes > Plants > Eudicots > Cucumber family)
Derived from the reference map by orthology, which does not show that the pathway is active here.

Reaction sequence 1
Step 1: L-Glutamate => N-Acetyl-L-glutamate. Acetyl-CoA + L-Glutamate <=> CoA + N-Acetyl-L-glutamate (R00259, EC 2.3.1.1). Catalysed by glutamate N-acetyltransferase / amino-acid N-acetyltransferase: 111441793; amino-acid N-acetyltransferase: 111453235, 111463325.
Step 2: N-Acetyl-L-glutamate => N-Acetyl-L-glutamate 5-phosphate. ATP + N-Acetyl-L-glutamate <=> ADP + N-Acetyl-L-glutamate 5-phosphate (R02649, EC 2.7.2.8). Catalysed by acetylglutamate kinase: 111436114, 111439296.
Step 3: N-Acetyl-L-glutamate 5-phosphate => N-Acetyl-L-glutamate 5-semialdehyde. N-Acetyl-L-glutamate 5-semialdehyde + Orthophosphate + NADP+ <=> N-Acetyl-L-glutamate 5-phosphate + NADPH + H+ (R03443, EC 1.2.1.38). Catalysed by N-acetyl-gamma-glutamyl-phosphate reductase: 111451291.
Step 4: N-Acetyl-L-glutamate 5-semialdehyde => N-Acetylornithine. N-Acetylornithine + 2-Oxoglutarate <=> N-Acetyl-L-glutamate 5-semialdehyde + L-Glutamate (R02283, EC 2.6.1.11). Catalysed by acetylornithine aminotransferase: 111456386.
Step 5: N-Acetylornithine => L-Ornithine. N-Acetylornithine + H2O <=> Acetate + L-Ornithine (R00669, EC 3.5.1.14, 3.5.1.16). Catalysed by acetylornithine deacetylase: 111437467, 111464009; aminoacylase: 111451263, 111464784. Alternatively: N-Acetylornithine + L-Glutamate <=> L-Ornithine + N-Acetyl-L-glutamate (R02282, EC 2.3.1.35). Catalysed by glutamate N-acetyltransferase / amino-acid N-acetyltransferase: 111441793.

Reaction sequence 2
Step 1: Carbamoyl phosphate + L-Ornithine => L-Citrulline. Carbamoyl phosphate + L-Ornithine <=> Orthophosphate + L-Citrulline (R01398, EC 2.1.3.3). Catalysed by ornithine carbamoyltransferase: 111443546, 111446653.
Step 2: L-Citrulline + L-Aspartate => N-(L-Arginino)succinate. ATP + L-Citrulline + L-Aspartate <=> AMP + Diphosphate + N-(L-Arginino)succinate (R01954, EC 6.3.4.5). Catalysed by argininosuccinate synthase: 111429932, 111431281, 111441258, 111457148.
Step 3: N-(L-Arginino)succinate => L-Arginine + Fumarate. N-(L-Arginino)succinate <=> Fumarate + L-Arginine (R01086, EC 4.3.2.1). Catalysed by argininosuccinate lyase: 111443572, 111454486, 111462454.

Reaction sequence 3 (genes listed for only part of it)
Step 1: Ammonia => L-Glutamine. ATP + L-Glutamate + Ammonia <=> ADP + Orthophosphate + L-Glutamine (R00253, EC 6.3.1.2). Catalysed by glutamine synthetase: 111433051, 111442036, 111445062, 111452036, 111452037, 111455898, 111456578, 111457435, 111461050.
Step 2: L-Glutamine => Carbamoyl phosphate. 2 ATP + L-Glutamine + HCO3- + H2O <=> 2 ADP + Orthophosphate + L-Glutamate + Carbamoyl phosphate (R00575, EC 6.3.5.5). Catalysed by carbamoyl-phosphate synthase large subunit: 111442971, 111446274; carbamoyl-phosphate synthase small subunit: 111451135, 111458831.
Step 3: Carbamoyl phosphate => L-Citrulline. Reaction R01398 (111443546, 111446653), as in step 1 of reaction sequence 2.
Step 4: L-Citrulline => N-(L-Arginino)succinate. Reaction R01954 (111429932, 111431281, 111441258, 111457148), as in step 2 of reaction sequence 2.
Step 5: N-(L-Arginino)succinate => L-Arginine. Reaction R01086 (111443572, 111454486, 111462454), as in step 3 of reaction sequence 2.
Step 6: L-Arginine => CO2 + Ammonia. Reaction R13308. No gene is listed for this step.

Further reactions
  N-Acetyl-L-citrulline => L-Citrulline. N-Acetyl-L-citrulline + H2O <=> Acetate + L-Citrulline (R09107, EC 3.5.1.16). Catalysed by acetylornithine deacetylase: 111437467, 111464009.
  L-Arginine => L-Ornithine + Urea. L-Arginine + H2O <=> L-Ornithine + Urea (R00551, EC 3.5.3.1). Catalysed by arginase: 111460298, 111464541.
  L-Glutamate <=> Ammonia. L-Glutamate + NAD+ + H2O <=> 2-Oxoglutarate + Ammonia + NADH + H+ (R00243, EC 1.4.1.3). Catalysed by glutamate dehydrogenase (NAD(P)+): 111432386, 111435725, 111447427, 111453621, 111459284.
  L-Glutamate <=> Ammonia. L-Glutamate + NADP+ + H2O <=> 2-Oxoglutarate + Ammonia + NADPH + H+ (R00248, EC 1.4.1.3, 1.4.1.4). Catalysed by glutamate dehydrogenase (NAD(P)+): 111432386, 111435725, 111447427, 111453621, 111459284; glutamate dehydrogenase (NADP+): 111452378, 111457758.
  L-Arginine <=> L-Citrulline. 2 L-Arginine + 4 Oxygen + 3 NADPH + 3 H+ <=> 2 Nitric oxide + 2 L-Citrulline + 3 NADP+ + 4 H2O (R00557, EC 1.14.13.39). Catalysed by nitric oxide-associated protein 1, plant: 111435614.
  L-Glutamine => Ammonia. L-Glutamine + H2O <=> L-Glutamate + Ammonia (R00256, EC 6.3.5.5). Catalysed by carbamoyl-phosphate synthase large subunit: 111442971, 111446274; carbamoyl-phosphate synthase small subunit: 111451135, 111458831.
  Urea => Ammonia + HCO3-. Urea + 2 H2O <=> HCO3- + 2 Ammonia (R13420, EC 3.5.1.5). Catalysed by urease: 111449851, 111458294.
  2-Oxoglutarate => L-Glutamate. L-Alanine + 2-Oxoglutarate <=> Pyruvate + L-Glutamate (R00258, EC 2.6.1.2). Catalysed by alanine transaminase: 111456238, 111457715, 111464176; glutamate--glyoxylate aminotransferase: 111449625, 111458746, 111458747, 111462665.
  2-Oxoglutarate => L-Glutamate. L-Aspartate + 2-Oxoglutarate <=> Oxaloacetate + L-Glutamate (R00355, EC 2.6.1.1). Catalysed by aspartate aminotransferase, chloroplastic: 111454435, 111462770; aspartate aminotransferase, cytoplasmic: 111443035, 111446306; aspartate aminotransferase, mitochondrial: 111437139, 111453864, 111454891.

Compounds on the reference map, across all species
CO2; Ammonia; L-Glutamate; 2-Oxoglutarate; L-Aspartate; L-Arginine; L-Glutamine; L-Ornithine; Urea; Fumarate; Carbamoyl phosphate; HCO3-; L-Citrulline; N-Acetylornithine; N-Acetyl-L-glutamate; Urea-1-carboxylate; N-Acetyl-L-glutamate 5-semialdehyde; N-(L-Arginino)succinate; N-Acetyl-L-glutamate 5-phosphate; N-Acetyl-L-citrulline; LysW-L-glutamate; LysW-L-glutamyl 5-phosphate; LysW-L-glutamate 5-semialdehyde; LysW-L-ornithine

The pathway described above: Arginine biosynthesis - Cucurbita moschata (crookneck pumpkin)
KEGG pathway cmos00220
Class: Metabolism > Amino acid metabolism

Modules complete in this genome
  Ornithine biosynthesis, glutamate => ornithine (M00028)
  Arginine biosynthesis, ornithine => arginine (M00844)

Related pathways
  Citrate cycle (TCA cycle); Pyrimidine metabolism; Alanine, aspartate and glutamate metabolism; Arginine and proline metabolism; D-Amino acid metabolism; Nitrogen metabolism
